Organism: Candidatus Filomicrobium marinum. Proteins placed by automatic annotation (unreviewed entries).

Sub-pathway: L-homocysteine from S-adenosyl-L-homocysteine
Step 1 of 1: adenosylhomocysteinase (EC 3.13.2.1). Genes: ahcY (YBN1229_v1_1752, A0A0D6JE61)
  S-adenosyl-L-homocysteine + H2O = L-homocysteine + adenosine [RHEA:21708]

Pathway: L-homocysteine biosynthesis (amino-acid biosynthesis) in Candidatus Filomicrobium marinum.
